N(7)-methylguanine-tRNA biosynthesis in Biostraticola tofi

Class: tRNA modification. Proteins placed by automatic annotation (unreviewed entries).

Member: tRNA (guanine(46)-N(7))-methyltransferase (EC 2.1.1.33). Genes: trmB (EDC52_104342, A0A4R3YW50)
  guanosine(46) in tRNA + S-adenosyl-L-methionine = N(7)-methylguanosine(46) in tRNA + S-adenosyl-L-homocysteine [RHEA:42708]
